Organism: Eucalyptus grandis
Source: MapMan bin assignment (PLAZA 5.0)

I (2):
LOC104440798, LOC104441672

II (2):
LOC104436391 LOC104438006

III (1):
LOC104443713

MapMan bin: Lipid metabolism > fatty acid biosynthesis > plastidial fatty acid synthase (ptFAS) system > ketoacyl-ACP synthase (ptKAS) activities
Identifier: 5.1.4.2
Parent bin: Lipid metabolism > fatty acid biosynthesis > plastidial fatty acid synthase (ptFAS) system
Child terms with annotated genes: Lipid metabolism > fatty acid biosynthesis > plastidial fatty acid synthase (ptFAS) system > ketoacyl-ACP synthase (ptKAS) activities > ketoacyl-ACP synthase I (2); Lipid metabolism > fatty acid biosynthesis > plastidial fatty acid synthase (ptFAS) system > ketoacyl-ACP synthase (ptKAS) activities > ketoacyl-ACP synthase II (2); Lipid metabolism > fatty acid biosynthesis > plastidial fatty acid synthase (ptFAS) system > ketoacyl-ACP synthase (ptKAS) activities > ketoacyl-ACP synthase III (1)
